Organism: Liquorilactobacillus ghanensis DSM 18630. Proteins placed by automatic annotation (unreviewed entries).

Other members. Genes: efp (FC89_GL002273, A0A0R1VP12), efp (FC89_GL000186, A0A0R1VQJ9)

Pathway: polypeptide chain elongation (protein biosynthesis) in Liquorilactobacillus ghanensis DSM 18630.
